Pathway: Pyrimidine metabolism - Listeria ivanovii subsp. ivanovii PAM 55
KEGG pathway liv00240
Organism: Listeria ivanovii subsp. ivanovii PAM 55 (Prokaryotes > Bacteria > Bacilli > Listeria)
Derived from the reference map by orthology, which does not show that the pathway is active here.
Class: Metabolism > Nucleotide metabolism

Pyrimidine deoxyribonucleotide biosynthesis, UDP => dTTP (module M00938, complete in this genome):
(1) UDP => dUDP. dUDP + Thioredoxin disulfide + H2O <=> Thioredoxin + UDP (R02018, EC 1.17.4.1). Catalysed by ribonucleoside-diphosphate reductase alpha chain: LIV_2145; ribonucleoside-diphosphate reductase beta chain: LIV_2144.
(2) dUDP <=> dUTP. ATP + dUDP <=> ADP + dUTP (R02331, EC 2.7.4.6). Catalysed by nucleoside-diphosphate kinase: ndk (LIV_1909).
(3) dUTP => dUMP. dUTP + H2O <=> dUMP + Diphosphate (R02100, EC 3.6.1.23). Catalysed by dUTP diphosphatase: LIV_1667.
(4) dUMP => dTMP. dUMP + 5,10-Methylenetetrahydrofolate <=> Dihydrofolate + dTMP (R02101, EC 2.1.1.45). Catalysed by thymidylate synthase: LIV_1852.
(5) dTMP => dTDP. ATP + dTMP <=> ADP + dTDP (R02094, EC 2.7.4.9). Catalysed by dTMP kinase: LIV_2616.
(6) dTDP <=> dTTP. ATP + dTDP <=> ADP + dTTP (R02093, EC 2.7.4.6). Catalysed by nucleoside-diphosphate kinase: ndk.

Pyrimidine ribonucleotide biosynthesis, UMP => UDP/UTP,CDP/CTP (module M00052, complete in this genome):
(1) UMP <=> UDP. ATP + UMP <=> ADP + UDP (R00158, EC 2.7.4.22). Catalysed by uridylate kinase: smbA (LIV_1264).
(2) UDP <=> UTP. ATP + UDP <=> ADP + UTP (R00156, EC 2.7.4.6). Catalysed by nucleoside-diphosphate kinase: ndk.
(3) UTP => CTP. ATP + UTP + Ammonia <=> ADP + Orthophosphate + CTP (R00571, EC 6.3.4.2). Catalysed by CTP synthase: pyrG (LIV_2472). Alternatively: ATP + UTP + L-Glutamine + H2O <=> ADP + Orthophosphate + CTP + L-Glutamate (R00573, EC 6.3.4.2). Catalysed by CTP synthase: pyrG.
(4) CTP <=> CDP. ATP + CDP <=> ADP + CTP (R00570, EC 2.7.4.6). Catalysed by nucleoside-diphosphate kinase: ndk.

Deoxyribonucleotide biosynthesis, ADP/GDP/CDP/UDP => dATP/dGTP/dCTP/dUTP (module M00053, complete in this genome):
(1) ADP => dADP. dADP + Thioredoxin disulfide + H2O <=> Thioredoxin + ADP (R02017, EC 1.17.4.1). Catalysed by ribonucleoside-diphosphate reductase alpha chain: LIV_2145; ribonucleoside-diphosphate reductase beta chain: LIV_2144.
(2) dADP => dATP. ATP + dADP <=> ADP + dATP (R01137, EC 2.7.4.6). Catalysed by nucleoside-diphosphate kinase: ndk.
(3) New starting compound: GDP => dGDP. dGDP + Thioredoxin disulfide + H2O <=> GDP + Thioredoxin (R02019, EC 1.17.4.1). Catalysed by ribonucleoside-diphosphate reductase alpha chain: LIV_2145; ribonucleoside-diphosphate reductase beta chain: LIV_2144.
(4) dGDP => dGTP. ATP + dGDP <=> ADP + dGTP (R01857, EC 2.7.4.6). Catalysed by nucleoside-diphosphate kinase: ndk.
(5) New starting compound: CDP => dCDP. dCDP + Thioredoxin disulfide + H2O <=> Thioredoxin + CDP (R02024, EC 1.17.4.1). Catalysed by ribonucleoside-diphosphate reductase alpha chain: LIV_2145; ribonucleoside-diphosphate reductase beta chain: LIV_2144.
(6) dCDP <=> dCTP. ATP + dCDP <=> ADP + dCTP (R02326, EC 2.7.4.6). Catalysed by nucleoside-diphosphate kinase: ndk.
(7) New starting compound: UDP => dUDP. Reaction R02018 (LIV_2145, LIV_2144), as in step 1 of module M00938.
(8) dUDP <=> dUTP. Reaction R02331 (ndk), as in step 2 of module M00938.

De novo pyrimidine biosynthesis, glutamine (+ PRPP) => UMP (module M00051, partly present):
(1) L-Glutamine => Carbamoyl phosphate. 2 ATP + L-Glutamine + HCO3- + H2O <=> 2 ADP + Orthophosphate + L-Glutamate + Carbamoyl phosphate (R00575, EC 6.3.5.5). Catalysed by carbamoyl-phosphate synthase large subunit: pyrAB (LIV_1811); carbamoyl-phosphate synthase small subunit: pyrAa (LIV_1812).
(2) Carbamoyl phosphate => N-Carbamoyl-L-aspartate. Carbamoyl phosphate + L-Aspartate <=> Orthophosphate + N-Carbamoyl-L-aspartate (R01397, EC 2.1.3.2). Catalysed by aspartate carbamoyltransferase catalytic subunit: pyrB (LIV_1814).
(3) N-Carbamoyl-L-aspartate <=> (S)-Dihydroorotate. (S)-Dihydroorotate + H2O <=> N-Carbamoyl-L-aspartate (R01993, EC 3.5.2.3). Catalysed by dihydroorotase: pyrC (LIV_1813).
(4) (S)-Dihydroorotate <=> Orotate. (S)-Dihydroorotate + NAD+ <=> Orotate + H+ + NADH (R01869, EC 1.3.1.14). Catalysed by dihydroorotate dehydrogenase electron transfer subunit: pyrDII (LIV_1810); dihydroorotate dehydrogenase (NAD+) catalytic subunit: pyrD (LIV_1809).
(5) Orotate + 5-Phospho-alpha-D-ribose 1-diphosphate <=> Orotidine 5'-phosphate. Orotidine 5'-phosphate + Diphosphate <=> Orotate + 5-Phospho-alpha-D-ribose 1-diphosphate (R01870, EC 2.4.2.10). Catalysed by orotate phosphoribosyltransferase: pyrE (LIV_1807).
(6) Orotidine 5'-phosphate => UMP. Orotidine 5'-phosphate <=> UMP + CO2 (R00965, EC 4.1.1.23). Catalysed by orotidine-5'-phosphate decarboxylase: pyrF (LIV_1808).

Further reactions:
  3-Ureidopropionate => beta-Alanine. 3-Ureidopropionate + H2O <=> beta-Alanine + CO2 + Ammonia (R00905, EC 3.5.1.6). Catalysed by beta-ureidopropionase / N-carbamoyl-L-amino-acid hydrolase: LIV_0463.
  (R)-3-Ureidoisobutyrate => (R)-3-Amino-2-methylpropanoate. (R)-3-Ureidoisobutyrate + H2O <=> (R)-3-Amino-2-methylpropanoate + CO2 + Ammonia (R04666, EC 3.5.1.6). Catalysed by beta-ureidopropionase / N-carbamoyl-L-amino-acid hydrolase: LIV_0463.
  Uracil => UMP. UMP + Diphosphate <=> Uracil + 5-Phospho-alpha-D-ribose 1-diphosphate (R00966, EC 2.4.2.9). Catalysed by uracil phosphoribosyltransferase: upp (LIV_2448); pyrimidine operon attenuation protein / uracil phosphoribosyltransferase: pyrR (LIV_1816).
  Uridine => UMP. ATP + Uridine <=> ADP + UMP (R00964, EC 2.7.1.48). Catalysed by uridine kinase: udk (LIV_1453).
  Uracil <=> Pseudouridine 5'-phosphate. Uracil + D-Ribose 5-phosphate <=> Pseudouridine 5'-phosphate + H2O (R01055, EC 4.2.1.70). Catalysed by pseudouridylate synthase: LIV_2262.
  Uridine => UMP. UTP + Uridine <=> UDP + UMP (R00967). Catalysed by uridine kinase: udk.
  Uridine => UMP. GTP + Uridine <=> GDP + UMP (R00968, EC 2.7.1.48). Catalysed by uridine kinase: udk.
  Uridine => UMP. ITP + Uridine <=> IDP + UMP (R00970). Catalysed by uridine kinase: udk.
  Uridine <=> Uracil. Uridine + Orthophosphate <=> Uracil + alpha-D-Ribose 1-phosphate (R01876, EC 2.4.2.2). Catalysed by pyrimidine-nucleoside phosphorylase: pdp (LIV_1974).
  Uridine => UMP. dGTP + Uridine <=> dGDP + UMP (R01880). Catalysed by uridine kinase: udk.
  Uridine => UMP. dTTP + Uridine <=> dTDP + UMP (R02097). Catalysed by uridine kinase: udk.
  Uridine => UMP. dCTP + Uridine <=> dCDP + UMP (R02327). Catalysed by uridine kinase: udk.
  Uridine => UMP. dUTP + Uridine <=> dUDP + UMP (R02332). Catalysed by uridine kinase: udk.
  dUMP => dUDP. ATP + dUMP <=> ADP + dUDP (R02098, EC 2.7.4.9). Catalysed by dTMP kinase: LIV_2616.
  Deoxyuridine => dUMP. ATP + Deoxyuridine <=> ADP + dUMP (R02099, EC 2.7.1.21). Catalysed by thymidine kinase: LIV_2454.
  Deoxyuridine <=> Uracil. Deoxyuridine + Orthophosphate <=> Uracil + 2-Deoxy-D-ribose 1-phosphate (R02484, EC 2.4.2.2). Catalysed by pyrimidine-nucleoside phosphorylase: pdp.
  Thymidine => dTMP. ATP + Thymidine <=> ADP + dTMP (R01567, EC 2.7.1.21). Catalysed by thymidine kinase: LIV_2454.
  Thymidine <=> Thymine + 2-Deoxy-D-ribose 1-phosphate. Thymidine + Orthophosphate <=> Thymine + 2-Deoxy-D-ribose 1-phosphate (R01570, EC 2.4.2.2). Catalysed by pyrimidine-nucleoside phosphorylase: pdp.
  UTP => dUTP. UTP + Formate <=> dUTP + CO2 + H2O (R11635, EC 1.1.98.6). Catalysed by ribonucleoside-triphosphate reductase (formate): LIV_0256.
  Cytosine <=> Cytidine. Cytidine + Orthophosphate <=> Cytosine + alpha-D-Ribose 1-phosphate (R02296, EC 2.4.2.2). Catalysed by pyrimidine-nucleoside phosphorylase: pdp.
  Cytidine => CMP. ATP + Cytidine <=> ADP + CMP (R00513, EC 2.7.1.48). Catalysed by uridine kinase: udk.
  Cytidine => CMP. UTP + Cytidine <=> UDP + CMP (R00516). Catalysed by uridine kinase: udk.
  CMP <=> CDP. ATP + CMP <=> ADP + CDP (R00512, EC 2.7.4.25). Catalysed by CMP/dCMP kinase: cmk (LIV_1919).
  dCMP => dUMP. dCMP + H2O <=> dUMP + Ammonia (R01663, EC 3.5.4.12). Catalysed by dCMP deaminase: comEB (LIV_1439).
  dCMP <=> dCDP. ATP + dCMP <=> ADP + dCDP (R01665, EC 2.7.4.25). Catalysed by CMP/dCMP kinase: cmk.
  2'-Deoxy-5-hydroxymethylcytidine-5'-diphosphate => 2'-Deoxy-5-hydroxymethylcytidine-5'-triphosphate. 2'-Deoxy-5-hydroxymethylcytidine-5'-diphosphate + ATP <=> 2'-Deoxy-5-hydroxymethylcytidine-5'-triphosphate + ADP (R00139, EC 2.7.4.6). Catalysed by nucleoside-diphosphate kinase: ndk.
  Deoxycytidine => Deoxyuridine. Deoxycytidine + H2O <=> Deoxyuridine + Ammonia (R02485, EC 3.5.4.5). Catalysed by cytidine deaminase: LIV_1420.
  Cytidine => CMP. GTP + Cytidine <=> GDP + CMP (R00517, EC 2.7.1.48). Catalysed by uridine kinase: udk.
  Cytidine => CMP. dATP + Cytidine <=> dADP + CMP (R01548). Catalysed by uridine kinase: udk.
  Cytidine => Uridine. Cytidine + H2O <=> Uridine + Ammonia (R01878, EC 3.5.4.5). Catalysed by cytidine deaminase: LIV_1420.
  Cytidine => CMP. dGTP + Cytidine <=> dGDP + CMP (R02091). Catalysed by uridine kinase: udk.
  Cytidine => CMP. dCTP + Cytidine <=> dCDP + CMP (R02371). Catalysed by uridine kinase: udk.
  Cytidine => CMP. dUTP + Cytidine <=> dUDP + CMP (R02372). Catalysed by uridine kinase: udk.
  CTP => dCTP. CTP + Formate <=> dCTP + CO2 + H2O (R11636, EC 1.1.98.6). Catalysed by ribonucleoside-triphosphate reductase (formate): LIV_0256.
  2',3'-Cyclic UMP => 3'-UMP. 2',3'-Cyclic UMP + H2O <=> 3'-UMP (R03538, EC 3.1.4.16). Catalysed by 2',3'-cyclic-nucleotide 2'-phosphodiesterase: LIV_1352.
  2',3'-Cyclic CMP => 3'-CMP. 2',3'-Cyclic CMP + H2O <=> 3'-CMP (R03929, EC 3.1.4.16). Catalysed by 2',3'-cyclic-nucleotide 2'-phosphodiesterase: LIV_1352.

Modules complete in this genome:
  Pyrimidine ribonucleotide biosynthesis, UMP => UDP/UTP,CDP/CTP (M00052)
  Deoxyribonucleotide biosynthesis, ADP/GDP/CDP/UDP => dATP/dGTP/dCTP/dUTP (M00053)
  Pyrimidine deoxyribonucleotide biosynthesis, UDP => dTTP (M00938)
